Organism: Sequoiadendron giganteum
Source: MapMan bin assignment (PLAZA 5.0)

Pathway (4):
SEGI_06740, SEGI_06866, SEGI_08024, SEGI_28168

Pathway (20):
SEGI_11490, SEGI_16312, SEGI_40640, SEGI_05451, SEGI_00420, SEGI_09585, SEGI_02131, SEGI_05872, SEGI_33236, SEGI_01566, SEGI_33113, SEGI_28443, SEGI_12556, SEGI_01833, SEGI_24950, SEGI_38841, SEGI_15541, SEGI_36656, SEGI_36024, SEGI_22097

Pathway (16):
SEGI_19081, SEGI_25678, SEGI_31233, SEGI_28086, SEGI_24402, SEGI_23374, SEGI_32785, SEGI_15505, SEGI_29981, SEGI_01130, SEGI_33732, SEGI_26055, SEGI_36118, SEGI_22005, SEGI_06246, SEGI_20889

MapMan bin: Protein homeostasis > ubiquitin-proteasome system > N-degron pathways
Identifier: 19.2.1
Parent bin: Protein homeostasis > ubiquitin-proteasome system
Child terms with annotated genes: Protein homeostasis > ubiquitin-proteasome system > N-degron pathways > Ac/N-degron pathway (4); Protein homeostasis > ubiquitin-proteasome system > N-degron pathways > Arg/N-degron pathway (20); Protein homeostasis > ubiquitin-proteasome system > N-degron pathways > Pro/N-degron pathway (16)
